Heme O biosynthesis in Yersinia ruckeri

Class: Porphyrin-containing compound metabolism. Proteins placed by automatic annotation (unreviewed entries).

Sub-pathway: heme O from protoheme
Step 1 of 1: heme o synthase (EC 2.5.1.141). Genes: cyoE (NCTC10476_01184, A0A380QNG2)
  heme b + (2E,6E)-farnesyl diphosphate + H2O = Fe(II)-heme o + diphosphate [RHEA:28070]
